Methionine biosynthesis in Fulvivirga lutea S481

Genome GCF_017068455.1 (Bacteroidota); 7 of 10 orthologous groups present.

- ThrA, Homoserine dehydrogenase (COG0460; EC 1.1.1.3): JR347_RS05550 (WP_205723059.1, 400 aa)
  (1) L-homoserine + NAD(+) = L-aspartate 4-semialdehyde + NADH + H(+). (2) L-homoserine + NADP(+) = L-aspartate 4-semialdehyde + NADPH + H(+)
- MetC, Cystathionine gamma-synthase (COG0626; EC 2.5.1.48): JR347_RS02190 (WP_205722427.1, 415 aa), JR347_RS02865 (WP_205722548.1, 614 aa), JR347_RS03585 (WP_205722681.1, 374 aa), JR347_RS16995 (WP_205721775.1, 379 aa)
  O-succinyl-L-homoserine + L-cysteine = L,L-cystathionine + succinate + H(+)
- MET2, Homoserine O-acetyltransferase (COG2021; EC 2.3.1.31): JR347_RS05555 (WP_205723060.1, 349 aa)
  L-homoserine + acetyl-CoA = O-acetyl-L-homoserine + CoA
- MET17, O-acetylhomoserine sulfhydrylase (COG2873; EC 2.5.1.49): JR347_RS05560 (WP_205723061.1, 443 aa)
  O-acetyl-L-homoserine + methanethiol = L-methionine + acetate + H(+)
- MetH1, Methionine synthase I (cobalamin-dependent), methyltransferase domain (COG0646; EC 2.1.1.13): JR347_RS14340 (WP_205721278.1, 333 aa)
  (6S)-5-methyl-5,6,7,8-tetrahydrofolate + L-homocysteine = (6S)-5,6,7,8-tetrahydrofolate + L-methionine
- MetH2, Methionine synthase I, cobalamin-binding domain (COG1410; EC 2.1.1.13): JR347_RS14045 (WP_205721223.1, 889 aa)
  (6S)-5-methyl-5,6,7,8-tetrahydrofolate + L-homocysteine = (6S)-5,6,7,8-tetrahydrofolate + L-methionine
- MetK, S-adenosylmethionine synthetase (COG0192; EC 2.5.1.6): JR347_RS02410 (WP_205722463.1, 417 aa)
  L-methionine + ATP + H2O = S-adenosyl-L-methionine + phosphate + diphosphate
Not found in this genome: MetA (COG1897), MetE (COG0620), MetK2 (COG1812)
